IMP biosynthesis via de novo pathway in Segatella copri

Class: Purine metabolism. Proteins placed by automatic annotation (unreviewed entries).

Sub-pathway: N(1)-(5-phospho-D-ribosyl)glycinamide from 5-phospho-alpha-D-ribose 1-diphosphate
Step 1 of 2: amidophosphoribosyltransferase (EC 2.4.2.14). Genes: F7D20_02900 (A0A6A7W967)
  5-phospho-beta-D-ribosylamine + L-glutamate + diphosphate = 5-phospho-alpha-D-ribose 1-diphosphate + L-glutamine + H2O [RHEA:14905]
Step 2 of 2: phosphoribosylamine--glycine ligase (EC 6.3.4.13). Genes: purD (F7D20_04515, A0A6A7W9Z4)
  5-phospho-beta-D-ribosylamine + glycine + ATP = N(1)-(5-phospho-beta-D-ribosyl)glycinamide + ADP + phosphate + H(+) [RHEA:17453]

Sub-pathway: N(2)-formyl-N(1)-(5-phospho-D-ribosyl)glycinamide from N(1)-(5-phospho-D-ribosyl)glycinamide (formate route)
Step 1 of 1: phosphoribosylglycinamide formyltransferase 2 (EC 6.3.1.21). Genes: purT (F7D20_00915, A0A6A7W7V7)
  N(1)-(5-phospho-beta-D-ribosyl)glycinamide + formate + ATP = N(2)-formyl-N(1)-(5-phospho-beta-D-ribosyl)glycinamide + ADP + phosphate + H(+) [RHEA:24829]

Sub-pathway: 5-amino-1-(5-phospho-D-ribosyl)imidazole from N(2)-formyl-N(1)-(5-phospho-D-ribosyl)glycinamide
Step 1 of 2: phosphoribosylformylglycinamidine synthase (EC 6.3.5.3). Genes: purL (F7D20_04860, A0A6A7WA00)
  N(2)-formyl-N(1)-(5-phospho-beta-D-ribosyl)glycinamide + L-glutamine + ATP + H2O = 2-formamido-N(1)-(5-O-phospho-beta-D-ribosyl)acetamidine + L-glutamate + ADP + phosphate + H(+) [RHEA:17129]
Step 2 of 2: phosphoribosylformylglycinamidine cyclo-ligase (EC 6.3.3.1). Genes: F7D20_02420 (A0A6A7W909)
  2-formamido-N(1)-(5-O-phospho-beta-D-ribosyl)acetamidine + ATP = 5-amino-1-(5-phospho-beta-D-ribosyl)imidazole + ADP + phosphate + H(+) [RHEA:23032]

Sub-pathway: 5-amino-1-(5-phospho-D-ribosyl)imidazole-4-carboxylate from 5-amino-1-(5-phospho-D-ribosyl)imidazole (N5-CAIR route)
Step 2 of 2: 5-(carboxyamino)imidazole ribonucleotide mutase (EC 5.4.99.18). Genes: purE (F7D20_09335, A0A6A7WCP2)
  5-carboxyamino-1-(5-phospho-D-ribosyl)imidazole + H(+) = 5-amino-1-(5-phospho-D-ribosyl)imidazole-4-carboxylate [RHEA:13193]

Sub-pathway: 5-amino-1-(5-phospho-D-ribosyl)imidazole-4-carboxamide from 5-amino-1-(5-phospho-D-ribosyl)imidazole-4-carboxylate
Step 1 of 2: phosphoribosylaminoimidazolesuccinocarboxamide synthase (EC 6.3.2.6). Genes: purC (F7D20_02435, A0A6A7W8W4)
  5-amino-1-(5-phospho-D-ribosyl)imidazole-4-carboxylate + L-aspartate + ATP = (2S)-2-[5-amino-1-(5-phospho-beta-D-ribosyl)imidazole-4-carboxamido]succinate + ADP + phosphate + 2 H(+) [RHEA:22628]
Step 2 of 2: adenylosuccinate lyase (EC 4.3.2.2). Genes: purB (F7D20_05935, A0A6A7WAL3)
  (2S)-2-[5-amino-1-(5-phospho-beta-D-ribosyl)imidazole-4-carboxamido]succinate = 5-amino-1-(5-phospho-beta-D-ribosyl)imidazole-4-carboxamide + fumarate [RHEA:23920]
  N(6)-(1,2-dicarboxyethyl)-AMP = fumarate + AMP [RHEA:16853]
